MapMan bin: Solute transport > carrier-mediated transport > DMT superfamily > NST-TPT group > nucleotide sugar transporter (UUAT)
Species: Prasinoderma coloniale
Database: MapMan bin assignment (PLAZA 5.0)
Identifier: 24.2.1.1.11
Parent bin: Solute transport > carrier-mediated transport > DMT superfamily > NST-TPT group

Genes assigned to this bin (3):
- PRCOL_00000257
- PRCOL_00006543
- PRCOL_00006104
